Organism: Tritonibacter multivorans. Proteins placed by automatic annotation (unreviewed entries).

Member: cytochrome-c oxidase (EC 7.1.1.9). Genes: fixN_1 (TRM7557_00742, A0A0P1G2Z5), fixN_2 (TRM7557_01893, A0A0P1GAD6)
  4 Fe(II)-[cytochrome c] + O2 + 8 H(+)(in) = 4 Fe(III)-[cytochrome c] + 2 H2O + 4 H(+)(out) [RHEA:11436]
Other members. Genes: ccoP (TRM7557_00739, A0A0N7LYY4), fixP (TRM7557_01896, A0A0P1GAE0)

Pathway: oxidative phosphorylation (energy metabolism) in Tritonibacter multivorans.
